RNA processing > organelle machinery > pre-mRNA splicing > plastidial RNA splicing > group-II intron splicing > splicing factor (THA8)
Avicennia marina, MapMan bin assignment (PLAZA 5.0)

Identifier: 16.11.4.1.1.7
Parent bin: RNA processing > organelle machinery > pre-mRNA splicing > plastidial RNA splicing > group-II intron splicing

Genes assigned to this bin (1):
- MSTRG.11140
